Protein biosynthesis > organelle machinery > translation elongation > elongation factor (EF-G)
Eucalyptus grandis, MapMan bin assignment (PLAZA 5.0)

Identifier: 17.7.4.3
Parent bin: Protein biosynthesis > organelle machinery > translation elongation

Genes assigned to this bin (2):
- LOC104441877 (elongation factor G-2, chloroplastic)
- LOC104442286 (elongation factor G-2, mitochondrial)
